EMBL GEMs Enterococcus malodoratus ATCC 43197: genome-scale metabolic model of Enterococcus malodoratus ATCC 43197
Built automatically with CarveMe from the RefSeq genome (Machado et al. 2018, PMID 30192979).

The model has 1381 reactions, 995 metabolites and 760 genes. Metabolites by compartment: cytosol 696, extracellular space 157, periplasm 142.
The model file names no subsystems; reactions are grouped by the subsystem or pathway that their identifiers have in BiGG, VMH, KEGG or MetaCyc, so a group may be only a fragment of its pathway.

Subsystems (reactions, genes):
- Exchange and demand reactions: 156, 0
- Glycerophospholipid metabolism: 123, 12
- Cell Envelope Biosynthesis: 115, 37
- Transport: 100, 130
- Transport, Inner Membrane: 95, 38
- Nucleotide Salvage Pathway: 82, 37
- Alternate Carbon Metabolism: 82, 99
- Cofactor and Prosthetic Group Biosynthesis: 80, 68
- Transport, extracellular: 36, 25
- Transport, Outer Membrane Porin: 34, 1
- Inorganic Ion Transport and Metabolism: 31, 17
- Arginine and proline metabolism: 24, 23
- Glycolysis / Gluconeogenesis: 22, 36
- Purine and Pyrimidine Biosynthesis: 20, 22
- Reactions with no subsystem: 19, 15
- Tyrosine, Tryptophan, and Phenylalanine Metabolism: 19, 24
- Methionine Metabolism: 18, 14
- Histidine metabolism: 16, 13
- Amino acids and related molecules: 15, 11
- Valine, leucine, and isoleucine metabolism: 14, 13
- Cysteine Metabolism: 13, 11
- Threonine and Lysine Metabolism: 13, 16
- Carbohydrates and related molecules: 12, 9
- Pentose phosphate pathway: 11, 19
- Pyruvate metabolism: 10, 16
- Oxidative Phosphorylation: 10, 9
- Nucleotides and nucleic acids: 9, 7
- Folate Metabolism: 8, 6
- Glycine and Serine Metabolism: 8, 14
- Membrane Lipid Metabolism: 7, 9
- Citric Acid Cycle: 7, 7
- Methylglyoxal Metabolism: 7, 9
- Glutamate metabolism: 7, 7
- Transport, Outer Membrane: 6, 1
- Aromatic Compounds Degradation, B Ketoadipate pathway: 6, 2
- Sterol Biosynthesis: 6, 3
- Energy Metabolism: 6, 6
- Alanine and Aspartate Metabolism: 5, 11
- Starch and sucrose metabolism: 5, 5
- Vitamins and Cofactor Biosynthesis: 5, 3
- 4 hydroxyphenylacetate catabolism: 4, 1
- Galactose metabolism: 4, 6
- Nucleotide Metabolism: 4, 4
- Aromatic Compound degradation: 4, 1
- Butanoate metabolism: 4, 5
- Pyrimidine metabolism: 4, 3
- NAD Metabolism: 4, 3
- TCA cycle: 3, 3
- Glycerolipid metabolism: 3, 5
- Nitrogen metabolism: 3, 3
- Purine metabolism: 3, 1
- Membrane bioenergetics: 3, 5
- Fructose and mannose metabolism: 3, 6
- Central Metabolism: 3, 3
- Anaplerotic Reactions: 3, 3
- Aromatic Acid Breakdown: 2, 1
- Tyrosine metabolism: 2, 1
- Amino Acid Metabolism: 2, 4
- 1 2 Propanediol Catabolism: 2, 2
- ATP-driven transport: 2, 8
- Alanine, aspartate and glutamate metabolism: 2, 1
- Alternate Carbon and Nitrogen source, Amines and Polyamines Metabolism: 2, 1
- Riboflavin metabolism: 2, 2
- Polyprenyl Metabolism: 2, 1
- Fatty Acid Metabolism: 2, 0
- Phosphate and sulfur: 2, 1
- Glyoxylate and dicarboxylate metabolism: 2, 2
- Biomass and maintenance functions: 2, 3
- Glycine, serine, alanine, and threonine metabolism: 2, 2
- Benzoate degradation: 1, 1
- Carbohydrate Metabolism: 1, 1
- Vitamins & Cofactor Biosynthesis: 1, 1
- Pyruvate Met: 1, 1
- Nucleotides: 1, 1
- Purine metabolism (De novo): 1, 2
- Stickland Reaction: 1, 1
- Redox Metabolism: 1, 2
- Ubiquinone Biosynthesis: 1, 1
- Phenylalanine, tyrosine and tryptophan biosynthesis: 1, 2
- Urea cycle/amino group metabolism: 1, 2
- ARG transport: 1, 1
- Coenzymes and prosthetic groups: 1, 1
- Other Amino Acid Metabolism: 1, 1
- Other function: 1, 1
- Glycine, serine and threonine metabolism: 1, 0
- One carbon pool by folate: 1, 0
- Putative Transporters: 1, 1
- Glyoxylate Metabolism: 1, 1
- Calvin cycle/Pentose phosphate pathway: 1, 0
- Glutathione metabolism: 1, 1
- Inositol phosphate metabolism: 1, 0
- Nicotinate and nicotinamide metabolism: 1, 1
- Other: 1, 0
- Photorespiration/Glyoxylate Degredation: 1, 0
- Folate biosynthesis: 1, 0
- Vitamin B6 metabolism: 1, 0
- Pyridoxine Metabolism: 1, 0
- Raffinose Metabolism: 1, 2
- Alternate Carbon source: 1, 1
- Secondary transporters: 1, 1
- Oxidoreduction of electron transfer metabolites: 1, 1
- FUM transport: 1, 1
- Sulfur metabolism: 1, 0
- Lipopolysaccharide biosynthesis: 1, 1
- Nucleotide interconversion: 1, 0
- Thiamine metabolism: 1, 1
- Tryptophan metabolism: 1, 4
- Aminosugar metabolism: 1, 1

Biomass reaction Biomass reaction: 0.000215957 10-Formyltetrahydrofolate + 0.497466 L-Alanine + 0.000215957 S-Adenosyl-L-methionine + 0.286451 L-Arginine + 0.233442 L-Asparagine + 0.233442 L-Aspartate + 52.4155 ATP + 0.00504062 Calcium + 0.00504062 Chloride + 0.000557809 Coenzyme A + 9.68419e-05 Co2+ + 0.129292 CTP + 0.000686609 Cu2+ + 0.0886878 L-Cysteine + 0.0253397 DATP + 0.0261638 DCTP + 0.0261638 DGTP + 0.0253397 DTTP + 0.000215957 Flavin adenine dinucleotide oxidized + 0.00650293 Fe2+ + 0.00756142 Fe3+ + 0.254849 L-Glutamine + 0.254849 L-Glutamate + 0.59329 Glycine + 0.208303 GTP + 47.0666 H2O + 0.0917461 L-Histidine + 0.281354 L-Isoleucine + 0.189029 Potassium + 0.436303 L-Leucine + 0.332324 L-Lysine + 0.148832 L-Methionine + 0.00840103 Magnesium + 0.000215957 5,10-Methylenetetrahydrofolate + 0.000669178 Mn2+ + 9.68419e-05 Menaquinol 8 + 0.00177318 Nicotinamide adenine dinucleotide + 0.000432883 Nicotinamide adenine dinucleotide phosphate + 0.179414 L-Phenylalanine + 0.214074 L-Proline + 0.000215957 Pyridoxal 5'-phosphate + 0.000215957 Riboflavin + 0.208977 L-Serine + 0.004201 Sulfate + 0.000215957 5,6,7,8-Tetrahydrofolate + 0.000215957 Thiamine diphosphate + 0.245675 L-Threonine + 0.0550478 L-Tryptophan + 0.133541 L-Tyrosine + 0.0968419 Undecaprenyl-diphospho-N-acetylmuramoyl-(N-acetylglucosamine)-L-ala-D-glu-meso-2,6-diaminopimeloyl-D-ala-D-ala + 0.139553 UTP + 0.409798 L-Valine + 0.000330231 Zinc => 52.2462 ADP + 52.2462 H+ + 52.242 Phosphate + 0.749462 Diphosphate